# Butanoate metabolism - Barrientosiimonas endolithica
KEGG pathway bei00650
Organism: Barrientosiimonas endolithica (Prokaryotes > Bacteria > Actinomycetota > Barrientosiimonas)
The steps and any description are KEGG's general ones. This genome's genes are matched to them by orthology.
Class: Metabolism > Carbohydrate metabolism

GABA (gamma-Aminobutyrate) shunt (module M00027, partly present)
1. L-Glutamate => 4-Aminobutanoate. Reaction R00261. No gene is listed for this step.
2. 4-Aminobutanoate <=> Succinate semialdehyde. 4-Aminobutanoate + 2-Oxoglutarate <=> Succinate semialdehyde + L-Glutamate (R01648, EC 2.6.1.19). Catalysed by 4-aminobutyrate aminotransferase: GCM100_24180; 4-aminobutyrate aminotransferase / (S)-3-amino-2-methylpropionate transaminase / 5-aminovalerate transaminase: gabT (GCM100_08330).
3. Succinate semialdehyde => Succinate. Succinate semialdehyde + NAD+ + H2O <=> Succinate + NADH + H+ (R00713, EC 1.2.1.16). Catalysed by succinate-semialdehyde dehydrogenase / glutarate-semialdehyde dehydrogenase: gabD (GCM100_22700), GCM100_24160, GCM100_27950. Alternatively: Succinate semialdehyde + NADP+ + H2O <=> Succinate + NADPH + H+ (R00714, EC 1.2.1.16, 1.2.1.79). Catalysed by succinate-semialdehyde dehydrogenase / glutarate-semialdehyde dehydrogenase: gabD, GCM100_24160, GCM100_27950.

Ketone body biosynthesis, acetyl-CoA => acetoacetate/3-hydroxybutyrate/acetone (module M00088, partly present)
1. Acetyl-CoA <=> Acetoacetyl-CoA. 2 Acetyl-CoA <=> CoA + Acetoacetyl-CoA (R00238, EC 2.3.1.9). Catalysed by acetyl-CoA C-acetyltransferase: GCM100_05310, atoB (GCM100_05690), GCM100_09210, GCM100_28600, GCM100_37140.
2. Acetoacetyl-CoA + Acetyl-CoA => (S)-3-Hydroxy-3-methylglutaryl-CoA. Reaction R01978. No gene is listed for this step.
3. (S)-3-Hydroxy-3-methylglutaryl-CoA => Acetoacetate + Acetyl-CoA. (S)-3-Hydroxy-3-methylglutaryl-CoA <=> Acetyl-CoA + Acetoacetate (R01360, EC 4.1.3.4). Catalysed by hydroxymethylglutaryl-CoA lyase: hmgL (GCM100_04150).
4. Acetoacetate <=> (R)-3-Hydroxybutanoate. (R)-3-Hydroxybutanoate + NAD+ <=> Acetoacetate + NADH + H+ (R01361, EC 1.1.1.30). Catalysed by 3-hydroxybutyrate dehydrogenase: GCM100_05360.
5. From the product of step 3: Acetoacetate => Acetone. Reaction R01366. No gene is listed for this step.

Further reactions
  Acetoacetate <=> Acetoacetyl-CoA. Succinyl-CoA + Acetoacetate <=> Succinate + Acetoacetyl-CoA (R00410, EC 2.8.3.5). Catalysed by 3-oxoacid CoA-transferase subunit A: GCM100_25740, GCM100_37120; 3-oxoacid CoA-transferase subunit B: GCM100_25750, GCM100_37110.
  Acetoacetate => Acetoacetyl-CoA. ATP + Acetoacetate + CoA <=> AMP + Diphosphate + Acetoacetyl-CoA (R01357, EC 6.2.1.16). Catalysed by acetoacetyl-CoA synthetase: GCM100_34320.
  Succinate <=> Fumarate. Quinone + Succinate <=> Hydroquinone + Fumarate (R02164, EC 1.3.5.1). Catalysed by succinate dehydrogenase flavoprotein subunit: sdhA (GCM100_26830); succinate dehydrogenase iron-sulfur subunit: GCM100_26820; succinate dehydrogenase cytochrome b subunit: GCM100_26840.
  Pyruvate => (S)-2-Acetolactate. (S)-2-Acetolactate + CO2 <=> 2 Pyruvate (R00226, EC 2.2.1.6). Catalysed by acetolactate synthase I/II/III large subunit: GCM100_09900, ilvX (GCM100_23320); acetolactate synthase I/III small subunit: ilvH (GCM100_09910).
  (R)-Acetoin <=> (R,R)-Butane-2,3-diol. (R,R)-Butane-2,3-diol + NAD+ <=> (R)-Acetoin + NADH + H+ (R02946, EC 1.1.1.4). Catalysed by meso-butanediol dehydrogenase / (S,S)-butanediol dehydrogenase / diacetyl reductase: GCM100_00200, GCM100_38530.
  Diacetyl => (R)-Acetoin. (R)-Acetoin + NAD+ <=> Diacetyl + NADH + H+ (R02855, EC 1.1.1.303). Catalysed by meso-butanediol dehydrogenase / (S,S)-butanediol dehydrogenase / diacetyl reductase: GCM100_00200, GCM100_38530.
  Diacetyl => (S)-Acetoin. Diacetyl + NADH + H+ <=> (S)-Acetoin + NAD+ (R09078, EC 1.1.1.304). Catalysed by meso-butanediol dehydrogenase / (S,S)-butanediol dehydrogenase / diacetyl reductase: GCM100_00200, GCM100_38530.
  (S)-Acetoin <=> (S,S)-Butane-2,3-diol. (S,S)-Butane-2,3-diol + NAD+ <=> (S)-Acetoin + NADH + H+ (R03707, EC 1.1.1.76). Catalysed by meso-butanediol dehydrogenase / (S,S)-butanediol dehydrogenase / diacetyl reductase: GCM100_00200, GCM100_38530.
  Pyruvate => Acetyl-CoA. 2 Reduced ferredoxin + Acetyl-CoA + CO2 + 2 H+ <=> 2 Oxidized ferredoxin + Pyruvate + CoA (R01196, EC 1.2.7.11). Catalysed by 2-oxoglutarate/2-oxoacid ferredoxin oxidoreductase subunit alpha: GCM100_04740; 2-oxoglutarate/2-oxoacid ferredoxin oxidoreductase subunit beta: GCM100_04730.
  Crotonoyl-CoA <=> (S)-3-Hydroxybutanoyl-CoA. (S)-3-Hydroxybutanoyl-CoA <=> Crotonoyl-CoA + H2O (R03026, EC 4.2.1.17). Catalysed by enoyl-CoA hydratase: GCM100_09580; 3-hydroxyacyl-CoA dehydrogenase / enoyl-CoA hydratase / 3-hydroxybutyryl-CoA epimerase: GCM100_05320.
  (S)-3-Hydroxybutanoyl-CoA <=> Acetoacetyl-CoA. (S)-3-Hydroxybutanoyl-CoA + NAD+ <=> Acetoacetyl-CoA + NADH + H+ (R01975, EC 1.1.1.35). Catalysed by 3-hydroxyacyl-CoA dehydrogenase / enoyl-CoA hydratase / 3-hydroxybutyryl-CoA epimerase: GCM100_05320.
  (S)-3-Hydroxybutanoyl-CoA <=> Acetoacetyl-CoA. (S)-3-Hydroxybutanoyl-CoA + NADP+ <=> Acetoacetyl-CoA + NADPH + H+ (R01976, EC 1.1.1.157). Catalysed by 3-hydroxybutyryl-CoA dehydrogenase: GCM100_00170, GCM100_09180, GCM100_38500.
  (S)-3-Hydroxybutanoyl-CoA <=> (R)-3-Hydroxybutanoyl-CoA (R03276, EC 5.1.2.3). Catalysed by 3-hydroxyacyl-CoA dehydrogenase / enoyl-CoA hydratase / 3-hydroxybutyryl-CoA epimerase: GCM100_05320.
  (R)-3-Hydroxybutanoyl-CoA <=> Poly-beta-hydroxybutyrate. n (R)-3-Hydroxybutanoyl-CoA <=> Poly-beta-hydroxybutyrate + n CoA (R04254, EC 2.3.1.304). Catalysed by poly[(R)-3-hydroxyalkanoate] polymerase subunit PhaC: phaC1 (GCM100_20930).
  Maleic acid <=> Fumarate (R01087, EC 5.2.1.1). Catalysed by maleate isomerase: GCM100_24100.
  meso-2,3-Butanediol <=> (R)-Acetoin. meso-2,3-Butanediol + NAD+ <=> (R)-Acetoin + NADH + H+ (R10505, EC 1.1.1.-). Catalysed by meso-butanediol dehydrogenase / (S,S)-butanediol dehydrogenase / diacetyl reductase: GCM100_00200, GCM100_38530.
